# Glycerolipid metabolism - Paenarthrobacter sp. GOM3
KEGG pathway pago00561
Organism: Paenarthrobacter sp. GOM3 (Prokaryotes > Bacteria > Actinomycetota > Paenarthrobacter)
Genes are placed on KEGG's reference pathway by orthology. The organism may not use every step.
Class: Metabolism > Lipid metabolism

## Reactions
- 1-Acyl-sn-glycerol 3-phosphate => Phosphatidate. Phosphatidate + CoA <=> 1-Acyl-sn-glycerol 3-phosphate + Acyl-CoA (R02241, EC 2.3.1.51). Catalysed by 1-acyl-sn-glycerol-3-phosphate acyltransferase: IRJ34_08380, IRJ34_08470, IRJ34_10505, IRJ34_12475.
- sn-Glycerol 3-phosphate => Glycerol. sn-Glycerol 3-phosphate + H2O <=> Glycerol + Orthophosphate (R00841, EC 3.1.3.21). Catalysed by glycerol-1-phosphatase: IRJ34_08265.
- Glycerol => sn-Glycerol 3-phosphate. ATP + Glycerol <=> ADP + sn-Glycerol 3-phosphate (R00847, EC 2.7.1.30). Catalysed by glycerol kinase: glpK (IRJ34_11355).
- 1,2-Diacyl-sn-glycerol => Phosphatidate. ATP + 1,2-Diacyl-sn-glycerol <=> ADP + Phosphatidate (R02240, EC 2.7.1.107). Catalysed by diacylglycerol kinase (ATP): IRJ34_13620.
- Digalactosyl-diacylglycerol => 1,2-Diacyl-3-beta-D-galactosyl-sn-glycerol. Digalactosyl-diacylglycerol + H2O <=> 1,2-Diacyl-3-beta-D-galactosyl-sn-glycerol + D-Galactose (R04470, EC 3.2.1.22). Catalysed by alpha-galactosidase: IRJ34_09485, IRJ34_16525.
- Glycerone => Glycerone phosphate. Phosphoenolpyruvate + Glycerone <=> Pyruvate + Glycerone phosphate (R01012, EC 2.7.1.121). Catalysed by phosphoenolpyruvate---glycerone phosphotransferase subunit DhaK: dhaK (IRJ34_00785); phosphoenolpyruvate---glycerone phosphotransferase subunit DhaL: dhaL (IRJ34_00790); phosphoenolpyruvate---glycerone phosphotransferase subunit DhaM: dhaM (IRJ34_00795).
- D-Glyceraldehyde <=> D-Glycerate. D-Glyceraldehyde + NAD+ + H2O <=> D-Glycerate + NADH + H+ (R01752, EC 1.2.1.3). Catalysed by aldehyde dehydrogenase (NAD+): IRJ34_10225.
- D-Glycerate => 2-Phospho-D-glycerate. D-Glycerate + ATP <=> 2-Phospho-D-glycerate + ADP (R08572, EC 2.7.1.165). Catalysed by glycerate 2-kinase: IRJ34_00330, IRJ34_17375.
- Glycerol <=> D-Glyceraldehyde. Glycerol + NADP+ <=> D-Glyceraldehyde + NADPH + H+ (R01041, EC 1.1.1.2). Catalysed by alcohol dehydrogenase (NADP+): IRJ34_10270, IRJ34_13155.
